Organism: Micromonospora radicis. Proteins placed by automatic annotation (unreviewed entries).

Member: 6-carboxytetrahydropterin synthase (EC 4.1.2.50). Genes: D2L64_16290 (A0A418MTJ2)
  7,8-dihydroneopterin 3'-triphosphate + H2O = 6-carboxy-5,6,7,8-tetrahydropterin + triphosphate + acetaldehyde + 2 H(+) [RHEA:27966]

Pathway: 7-cyano-7-deazaguanine biosynthesis (purine metabolism) in Micromonospora radicis.
